Pathway: Benzoate degradation - Nereida sp. NH-UV-3
KEGG pathway ner00362
Organism: Nereida sp. NH-UV-3 (Prokaryotes > Bacteria > Alphaproteobacteria > Nereida)
Projected from a reference pathway through KEGG orthologs, so not all of it need apply to this organism.
Only part of this genome's gene assignments is listed here.
Class: Metabolism > Xenobiotics biodegradation and metabolism

Reactions:
- Cyclohexane-1-carboxylate => trans-4-Hydroxycyclohexanecarboxylate. Cyclohexane-1-carboxylate + 2 Reduced ferredoxin + Oxygen + 2 H+ <=> trans-4-Hydroxycyclohexanecarboxylate + 2 Oxidized ferredoxin + H2O (R13327, EC 1.14.15.40). Catalysed by ferredoxin, 2Fe-2S: fdxE (NeNHUV3_23550).
- Acetoacetyl-CoA => Acetyl-CoA. 2 Acetyl-CoA <=> CoA + Acetoacetyl-CoA (R00238, EC 2.3.1.9). Catalysed by acetyl-CoA C-acetyltransferase: fadA (NeNHUV3_10430), phaA (NeNHUV3_12690).
